Organism: Nitratifractor salsuginis DSM 16511, genome GCF_000186245.1 (Campylobacterota); 11 of 14 orthologous groups of one pathway present.

- GlnS, Glutamyl-tRNA synthetase (COG0008; EC 6.1.1.17): NITSA_RS06670 (WP_013554256.1, 439 aa), NITSA_RS10010 (WP_013554915.1, 464 aa), NITSA_RS10520 (WP_013555012.1, 758 aa)
- HemA, Glutamyl-tRNA reductase (COG0373; EC 1.2.1.70): NITSA_RS04575 (WP_013553854.1, 431 aa)
- HemL, Glutamate-1-semialdehyde aminotransferase (COG0001; EC 5.4.3.8): NITSA_RS03780 (WP_013553705.1, 430 aa)
- HemB, Delta-aminolevulinic acid dehydratase (porphobilinogen synthase) (COG0113; EC 4.2.1.24): NITSA_RS09670 (WP_013554849.1, 322 aa)
- HemC, Porphobilinogen deaminase (COG0181; EC 2.5.1.61): NITSA_RS04595 (WP_013553858.1, 317 aa)
- HemD, Uroporphyrinogen-III synthase (COG1587; EC 4.2.1.75): NITSA_RS02325 (WP_013553422.1, 219 aa)
- HemE, Uroporphyrinogen-III decarboxylase (COG0407; EC 4.1.1.37): NITSA_RS05140 (WP_013553962.1, 346 aa)
- HemN, Coproporphyrinogen III oxidase, SAM-dependent (COG0635; EC 1.3.98.3): NITSA_RS01335 (WP_013553227.1, 455 aa), NITSA_RS03235 (WP_013553599.1, 350 aa)
- HemJ, Protoporphyrinogen oxidase HemJ (COG1981; EC 1.3.99.-): NITSA_RS03695 (WP_013553689.1, 143 aa)
- HemH, Protoheme ferro-lyase (ferrochelatase) (COG0276; EC 4.99.1.1): NITSA_RS05635 (WP_042203784.1, 312 aa)
- CysG2, Siroheme synthase (precorrin-2 oxidase/ferrochelatase domain) (COG1648; EC 1.3.1.76): NITSA_RS08090 (WP_013554536.1, 192 aa)
Not found in this genome: HemF (COG0408), FldA (COG0716), HemY (COG1232)

Pathway or system: Heme biosynthesis.
